Organism: Streptomyces davaonensis JCM 4913. Proteins placed by automatic annotation (unreviewed entries).

Member: CDP-diacylglycerol--glycerol-3-phosphate 1-phosphatidyltransferase (EC 2.7.8.5). Genes: BN159_2694 (K4R144)
  a CDP-1,2-diacyl-sn-glycerol + sn-glycerol 3-phosphate = a 1,2-diacyl-sn-glycero-3-phospho-(1'-sn-glycero-3'-phosphate) + CMP + H(+) [RHEA:12593]
Other members. Genes: BN159_7205 (K4REU7)

Pathway: phospholipid metabolism (lipid metabolism) in Streptomyces davaonensis JCM 4913.
